Pathway: Oxidative phosphorylation - Haloarcula sp. JP-L23
KEGG pathway halj00190
Organism: Haloarcula sp. JP-L23 (Prokaryotes > Archaea > Methanobacteriota > Haloarcula)
Projected from a reference pathway through KEGG orthologs, so not all of it need apply to this organism.
Class: Metabolism > Energy metabolism

Reactions:
- Succinate + Quinone => Fumarate + Hydroquinone. Quinone + Succinate <=> Hydroquinone + Fumarate (R02164, EC 1.3.5.1). Catalysed by succinate dehydrogenase flavoprotein subunit: G9465_11620; succinate dehydrogenase iron-sulfur subunit: G9465_11625; succinate dehydrogenase cytochrome b subunit: sdhC (G9465_11635); succinate dehydrogenase membrane anchor subunit: G9465_11630.
- Ubiquinone + NADH + H+ => Ubiquinol + NAD+. Ubiquinone + NADH + H+ + 4 H+ <=> Ubiquinol + NAD+ + 4 H+ (R11945, EC 7.1.1.2). Catalysed by NADH-quinone oxidoreductase subunit A: G9465_15045; NADH-quinone oxidoreductase subunit B: G9465_15050; NADH-quinone oxidoreductase subunit F: G9465_21815; NADH-quinone oxidoreductase subunit H: G9465_15060; NADH-quinone oxidoreductase subunit I: G9465_15065; NADH-quinone oxidoreductase subunit J: G9465_15070, G9465_15075; NADH-quinone oxidoreductase subunit K: nuoK (G9465_15080); NADH-quinone oxidoreductase subunit L: nuoL (G9465_15085); NADH-quinone oxidoreductase subunit N: G9465_15095; NADH-quinone oxidoreductase subunit C/D: G9465_06465, G9465_15055.

Other genes on the map:
- G9465_10430: NAD(P)/FAD-dependent oxidoreductase [K03885; EC 1.6.5.9]
- G9465_15190: FAD-dependent oxidoreductase [K03885; EC 1.6.5.9]
- G9465_21160: FAD-dependent oxidoreductase [K03885; EC 1.6.5.9]
- G9465_23110: FAD-dependent oxidoreductase [K03885; EC 1.6.5.9]
- G9465_09345: protoheme IX farnesyltransferase [K02257; EC 2.5.1.141]
- G9465_04880: cytochrome C oxidase subunit IV family protein [K02277; EC 7.1.1.9]
- G9465_12550: heme-copper oxidase subunit III [K02276; EC 7.1.1.9]
- G9465_14415: heme-copper oxidase subunit III [K02276; EC 7.1.1.9]
- G9465_06455: b(o/a)3-type cytochrome-c oxidase subunit 1 [K02274; EC 7.1.1.9]
- G9465_12560: cytochrome C oxidase subunit I [K02274; EC 7.1.1.9]
- ctaD (G9465_14650): cytochrome c oxidase subunit I [K02274; EC 7.1.1.9]
- G9465_04875: cytochrome C oxidase subunit I [K15408; EC 7.1.1.9]
- coxB (G9465_04870): cytochrome c oxidase subunit II [K02275; EC 7.1.1.9]
- G9465_06450: cytochrome C oxidase subunit II [K02275; EC 7.1.1.9]
- coxB (G9465_09350): cytochrome c oxidase subunit II [K02275; EC 7.1.1.9]
- coxB (G9465_12565): cytochrome c oxidase subunit II [K02275; EC 7.1.1.9]
- G9465_15960: cytochrome AA3 biosynthesis protein [K02259; EC 1.17.99.9]
- G9465_00745: ATP synthase subunit A [K02117; EC 7.1.2.2, 7.2.2.1]
- G9465_00740: ATP synthase subunit B [K02118]
- G9465_00755: V-type ATP synthase subunit C [K02119]
- G9465_00730: V-type ATP synthase subunit D [K02120]
- G9465_00760: V-type ATP synthase subunit E [K02121]
- G9465_00750: V-type ATP synthase subunit F [K02122]
- ahaH (G9465_00775): ATP synthase archaeal subunit H [K02107]
- G9465_00770: V-type ATP synthase subunit I [K02123]
- G9465_00765: F0F1 ATP synthase subunit C [K02124]
- G9465_08200: inorganic diphosphatase [K01507; EC 3.6.1.1]
- ppk1 (G9465_15315): polyphosphate kinase 1 [K00937; EC 2.7.4.1]

Compounds on the reference map, across all species:
H2O; ATP; NAD+; NADH; Oxygen; ADP; Orthophosphate; Diphosphate; Succinate; H+; Fumarate; Triphosphate

Modules complete in this genome:
- Succinate dehydrogenase, prokaryotes (M00149)
- Cytochrome c oxidase, prokaryotes (M00155)
- V/A-type ATPase, prokaryotes (M00159)
